syringetin biosynthesis

Organism: Humulus lupulus
Source: HopCyc enzyme list, placed on PMN pathways by enzyme name (computationally predicted pathway/genome database)

Identifier: PWY-5391
Pathway class: Flavonol Biosynthesis
Linked pathways: (+)-dihydrokaempferol -> flavonol biosynthesis
Evidence in the reference record: computational

Summary (from the reference record of this pathway):
General background: The 3',5'-methylated flavonol syringetin and its precursor myricetin has been found throughout the plant kingdom (e.g. [PMID 1367884] [PMID 10856635] [PMID 14690384] [PMID 15806302] but as for many other flavonoids the glycosylated derivatives occur more frequently than their aglycons. The occurrence of laricitrin, the 3'-monomethylated derivative of myricetin and direct precursor for syringetin has been verified during metabolic profiling in plants [PMID 17002441]. That demonstrates the existence of that compound (and its glucosides) on its own, indicating that laricitrin is not merely a transient intermediate of the pathway as assumed earlier. The pharmaceutical importance for human health has been demonstrated for many flavonols (for example pinobanksin biosynthesis, kaempferol glycoside biosynthesis (Arabidopsis), rutin biosynthesis). Similar reports exist with regard to myricetin and its methylated derivatives. The therapeutic potential of these compounds are considerable, as antioxidants as well as their use as anti-inflammatory, antiartherosclerotic and antithrombotic agents that have been revealed in related animal research (reviewed by [PMID 9251891]). Moreover, myricetin was found to reduce the danger of skin cancer, indicating its usefulness as an anticarcinogen [PMID 3128399]. About the pathway: The enzymatic step(s) representing the entry towards the biosynthetic route of syringetin are catalyzed by enzymes that form the intermediate dihydromyricetin. That is the first flavonol bearing three hydroxyl groups on the flavonoid B-ring. Dihydromyricetin is the branch point flavonol that is central to both the formation of syringetin and the biosynthesis of corresponding anthocyanins such as delphinidin (see anthocyanin biosynthesis (delphinidin 3-O-glucoside)) and derivatives thereof (e.g. petunidin, hirsutin, ternatin). The enzymes catalyzing the formation of dihydromyrecetin are cytochrome P450 dependent monooxygenases that either introduce two hydroxyl groups to dihydrokaempferol (flavonoid 3',5'-hydroxylases)(e.g. [PMID 10476065]) or form that compound using the successive interconnection of flavonoid 3'-hydroxylase (e.g. [PMID 10504566]) and flavonoid 3',5'-hydroxylase (e.g. [PMID 10567704]) via dihydroquercetin. The 2-oxoglutarate dependent flavonol synthase catalyzing the formation of flavonols from dihydroflavonols (EC 1.14.11.23) have been found in several plants [PMID 16556978] [PMID 12620339] [PMID 12782296] however the specific conversion of dihyromyricetin to myricetin remains to be corroborated. The final step in the pathway, the 3'- and 5'-O-methylation forming laricitrin and syringetin, respectively is carried out by a unique O-methyltransferase (CrOMT2) that catalyzes two consecutive methylation steps on the same substrate. It was demonstrated that dihydromyricetin was also a suitable substrate for this enzyme. The methylation pattern corresponds to the glycosides and anthocyanins found in Catharanthus roseus which supports the involvement of CrOMT2 in their biosynthesis [PMID 12482447].

Steps:
1. (+)-dihydrokaempferol + NADPH + dioxygen => (+)-taxifolin + NADP+ + H2O (EC 1.14.13.21; RXN-525)
   enzyme: flavonoid 3'-monooxygenase, encoded by 001286F.G3, 002306F.G14, 006202F.G1, 001286F.G4, 000603F.G21, 006202F.G2, 000026F.G34, 001533F.G14, 007034F.G3, 005355F.G5, 002306F.G12, 007034F.G7
2. (+)-taxifolin + dioxygen + NADPH + H+ => (+)-dihydromyricetin + NADP+ + H2O (EC 1.14.13; RXN-13718)
   no enzyme is linked to this step in the database
3. (+)-dihydromyricetin + 2-oxoglutarate + dioxygen => myricetin + succinate + CO2 + H2O (EC 1.14.20.6; RXN-8450)
   no enzyme is linked to this step in the database
4. S-adenosyl-L-methionine + myricetin => H+ + laricitrin + S-adenosyl-L-homocysteine (EC 2.1.1.267; RXN-8451)
   no enzyme is linked to this step in the database
5. S-adenosyl-L-methionine + laricitrin => syringetin + S-adenosyl-L-homocysteine + H+ (EC 2.1.1.267; RXN-8452)
   no enzyme is linked to this step in the database

Genes (12): 001286F.G3, 002306F.G14, 006202F.G1, 001286F.G4, 000603F.G21, 006202F.G2, 000026F.G34, 001533F.G14, 007034F.G3, 005355F.G5, 002306F.G12, 007034F.G7
